A KEGG organism pathway
Organism: Streptococcus nidrosiense (Prokaryotes > Bacteria > Bacilli > Streptococcus)
The steps and any description are KEGG's general ones. This genome's genes are matched to them by orthology.
Only part of this genome's gene assignments is listed here.

## Reactions
* Ammonia => L-Glutamine. ATP + L-Glutamate + Ammonia <=> ADP + Orthophosphate + L-Glutamine (R00253, EC 6.3.1.2). Catalysed by glutamine synthetase: glnA (AAFQ93_03745).
* L-Glutamate <=> Ammonia. L-Glutamate + NADP+ + H2O <=> 2-Oxoglutarate + Ammonia + NADPH + H+ (R00248, EC 1.4.1.4). Catalysed by glutamate dehydrogenase (NADP+): gdhA (AAFQ93_05650).

Name of this pathway: Nitrogen metabolism - Streptococcus nidrosiense
KEGG pathway snid00910
Class: Metabolism > Energy metabolism

The biological process of the nitrogen cycle is a complex interplay among different microorganisms catalyzing different reactions, where nitrogen is found in various oxidation states ranging from +5 in nitrate to -3 in ammonia. The core nitrogen cycle involves four reduction pathways and two oxidation pathways. Nitrogen fixation is the process of reducing atmospheric molecular nitrogen to ammonia, a biologically useful reduced form incorporated into amino acids and other vital compounds. The ability of fixing atmospheric nitrogen by the nitrogenase enzyme complex is present in restricted prokaryotes (diazotrophs). The other reduction pathways are assimilatory nitrate reduction and dissimilatory nitrate reduction both for conversion to ammonia, and denitrification. Denitrification is a respiration in which nitrate or nitrite is reduced as a terminal electron acceptor under low oxygen or anoxic conditions, producing gaseous nitrogen compounds (N2, NO and N2O) to the atmosphere. The two oxidation pathways are nitrification and anaerobic ammonium oxidation (anammox). Nitrification is the oxidation of ammonia (NH3) with oxygen into nitrite followed by the oxidation of nitrite into nitrate. The first step is performed by ammonia-oxidizing microorganisms (e.g., Nitrosomonas and Nitrosococcus) and the second step by nitrite-oxidizing microorganisms (e.g., Nitrobacter). Anammox is a biochemical process of oxidizing ammonium (NH4+) into dinitrogen gas (N2) using nitrite as an electron acceptor. It occurs in the anammoxosome, a membrane bound compartment inside the cytoplasm, of anammox bacteria (e.g., Planctomycetes).
